# Nucleotide excision repair - Streptomyces tendae
KEGG pathway stee03420
Organism: Streptomyces tendae (Prokaryotes > Bacteria > Actinomycetota > Streptomyces)
The steps and any description are KEGG's general ones. This genome's genes are matched to them by orthology.
Only part of this genome's gene assignments is listed here.
Class: Genetic Information Processing > Replication and repair

## Genes
* ligA (F3L20_06700): DNA ligase (NAD+) [K01972; EC 6.5.1.2]
* polA (F3L20_23585): DNA polymerase I [K02335; EC 2.7.7.7]
* pcrA (F3L20_03830): DNA helicase PcrA [K03657; EC 5.6.2.4]
* uvrA (F3L20_23345): excinuclease ABC subunit A [K03701]
* uvrB (F3L20_23385): excinuclease ABC subunit B [K03702]
* uvrC (F3L20_23320): excinuclease ABC subunit C [K03703]
* mfd (F3L20_28805): transcription-repair coupling factor (superfamily II helicase) [K03723; EC 5.6.2.4]
* F3L20_29895: DEAD/DEAH box helicase [K10843; EC 5.6.2.4]
